TRNA-queuosine biosynthesis in Dialister hominis

Class: tRNA modification. Proteins placed by automatic annotation (unreviewed entries).

Member: preQ1 synthase (EC 1.7.1.13). Genes: queF (Dia5BBH33_12330, A0A8D5A1Q9)
  7-aminomethyl-7-carbaguanine + 2 NADP(+) = 7-cyano-7-carbaguanine + 2 NADPH + 3 H(+) [RHEA:13409]
Member: tRNA-guanosine(34) preQ1 transglycosylase (EC 2.4.2.29). Genes: tgt (Dia5BBH33_06140, A0A8D4UTU6)
  7-aminomethyl-7-carbaguanine + guanosine(34) in tRNA = 7-aminomethyl-7-carbaguanosine(34) in tRNA + guanine [RHEA:24104]
Member: S-adenosylmethionine:tRNA ribosyltransferase-isomerase (EC 2.4.99.17). Genes: queA (Dia5BBH33_06130, A0A8D4UTV5)
  7-aminomethyl-7-carbaguanosine(34) in tRNA + S-adenosyl-L-methionine = epoxyqueuosine(34) in tRNA + adenine + L-methionine + 2 H(+) [RHEA:32155]
